Pathway: Pentose phosphate pathway - Pantoea dispersa
KEGG pathway pdip00030
Organism: Pantoea dispersa (Prokaryotes > Bacteria > Enterobacteria > Pantoea)
Derived from the reference map by orthology, which does not show that the pathway is active here.
Only part of this genome's gene assignments is listed here.
Class: Metabolism > Carbohydrate metabolism

[Pentose phosphate pathway (Pentose phosphate cycle) (module M00004, complete in this genome)]
1. beta-D-Glucose 6-phosphate => D-Glucono-1,5-lactone 6-phosphate. beta-D-Glucose 6-phosphate + NADP+ <=> D-Glucono-1,5-lactone 6-phosphate + NADPH + H+ (R02736, EC 1.1.1.363, 1.1.1.49). Catalysed by glucose-6-phosphate 1-dehydrogenase: zwf (KFZ74_09345). Alternatively: beta-D-Glucose 6-phosphate + NAD+ <=> D-Glucono-1,5-lactone 6-phosphate + NADH + H+ (R10907, EC 1.1.1.363). Catalysed by glucose-6-phosphate 1-dehydrogenase: zwf.
2. D-Glucono-1,5-lactone 6-phosphate => 6-Phospho-D-gluconate. D-Glucono-1,5-lactone 6-phosphate + H2O <=> 6-Phospho-D-gluconate (R02035, EC 3.1.1.31). Catalysed by 6-phosphogluconolactonase: KFZ74_10445, pgl (KFZ74_13970).
3. 6-Phospho-D-gluconate => D-Ribulose 5-phosphate. 6-Phospho-D-gluconate + NADP+ <=> D-Ribulose 5-phosphate + CO2 + NADPH + H+ (R01528, EC 1.1.1.44). Catalysed by 6-phosphogluconate dehydrogenase: gndA (KFZ74_07545). Alternatively: 6-Phospho-D-gluconate + NAD+ <=> D-Ribulose 5-phosphate + CO2 + NADH + H+ (R10221, EC 1.1.1.343). Catalysed by 6-phosphogluconate dehydrogenase: gndA.
4. D-Ribulose 5-phosphate <=> D-Xylulose 5-phosphate (R01529, EC 5.1.3.1). Catalysed by ribulose-phosphate 3-epimerase: rpe (KFZ74_01285).
5. From the product of step 3: D-Ribulose 5-phosphate <=> D-Ribose 5-phosphate. D-Ribose 5-phosphate <=> D-Ribulose 5-phosphate (R01056, EC 5.3.1.6). Catalysed by ribose 5-phosphate isomerase A: rpiA (KFZ74_04035).
6. D-Ribose 5-phosphate + D-Xylulose 5-phosphate <=> Sedoheptulose 7-phosphate + D-Glyceraldehyde 3-phosphate. Sedoheptulose 7-phosphate + D-Glyceraldehyde 3-phosphate <=> D-Ribose 5-phosphate + D-Xylulose 5-phosphate (R01641, EC 2.2.1.1). Catalysed by transketolase: tkt (KFZ74_03980), tkt (KFZ74_05700).
7. Sedoheptulose 7-phosphate + D-Glyceraldehyde 3-phosphate <=> D-Erythrose 4-phosphate + D-Fructose 6-phosphate (R08575, EC 2.2.1.2). Catalysed by transaldolase: tal (KFZ74_03760), tal (KFZ74_05705).
8. D-Erythrose 4-phosphate + D-Xylulose 5-phosphate <=> D-Fructose 6-phosphate + D-Glyceraldehyde 3-phosphate. D-Fructose 6-phosphate + D-Glyceraldehyde 3-phosphate <=> D-Erythrose 4-phosphate + D-Xylulose 5-phosphate (R01067, EC 2.2.1.1). Catalysed by transketolase: tkt.
9. D-Fructose 6-phosphate <=> alpha-D-Glucose 6-phosphate. alpha-D-Glucose 6-phosphate <=> D-Fructose 6-phosphate (R13199, EC 5.3.1.9). Catalysed by glucose-6-phosphate isomerase: pgi (KFZ74_18345).
10. alpha-D-Glucose 6-phosphate <=> beta-D-Glucose 6-phosphate (R02739, EC 5.3.1.9). Catalysed by glucose-6-phosphate isomerase: pgi.

[Further reactions]
D-Fructose 6-phosphate => D-Fructose 1,6-bisphosphate. ATP + D-Fructose 6-phosphate <=> ADP + D-Fructose 1,6-bisphosphate (R00756, EC 2.7.1.11). Catalysed by 6-phosphofructokinase 1: pfkA (KFZ74_19230).
D-Fructose 1,6-bisphosphate <=> D-Glyceraldehyde 3-phosphate. D-Fructose 1,6-bisphosphate <=> Glycerone phosphate + D-Glyceraldehyde 3-phosphate (R01068, EC 4.1.2.13). Catalysed by fructose-bisphosphate aldolase, class I: fbaB (KFZ74_07285).
D-Ribose 5-phosphate <=> 5-Phospho-alpha-D-ribose 1-diphosphate. ATP + D-Ribose 5-phosphate <=> AMP + 5-Phospho-alpha-D-ribose 1-diphosphate (R01049, EC 2.7.6.1). Catalysed by ribose-phosphate pyrophosphokinase: prs (KFZ74_08815).
D-Fructose 1,6-bisphosphate => D-Fructose 6-phosphate. D-Fructose 1,6-bisphosphate + H2O <=> D-Fructose 6-phosphate + Orthophosphate (R00762, EC 3.1.3.11). Catalysed by fructose-1,6-bisphosphatase II: glpX (KFZ74_19195); fructose-1,6-bisphosphatase I: fbp (KFZ74_02170).
alpha-D-Glucose 6-phosphate <=> beta-D-Fructose 6-phosphate (R02740, EC 5.3.1.9). Catalysed by glucose-6-phosphate isomerase: pgi.
D-Gluconic acid => 6-Phospho-D-gluconate. ATP + D-Gluconic acid <=> ADP + 6-Phospho-D-gluconate (R01737, EC 2.7.1.12). Catalysed by gluconokinase: gntK (KFZ74_18150).
D-Gluconic acid <=> 2-Keto-D-gluconic acid. D-Gluconic acid + NADP+ <=> 2-Keto-D-gluconic acid + NADPH + H+ (R01739, EC 1.1.1.215). Catalysed by glyoxylate/hydroxypyruvate/2-ketogluconate reductase: ghrB (KFZ74_00120).
D-Gluconic acid => 2-Keto-D-gluconic acid. D-Gluconic acid + FAD <=> 2-Keto-D-gluconic acid + FADH2 (R01741, EC 1.1.99.3). Catalysed by gluconate 2-dehydrogenase gamma chain: KFZ74_22305.
alpha-D-Ribose 1-phosphate <=> D-Ribose 5-phosphate (R01057, EC 5.4.2.2, 5.4.2.7). Catalysed by phosphoglucomutase: pgm (KFZ74_14250); phosphopentomutase: deoB (KFZ74_16995).
2-Deoxy-D-ribose 1-phosphate <=> 2-Deoxy-D-ribose 5-phosphate (R02749, EC 5.4.2.7). Catalysed by phosphopentomutase: deoB.
2-Deoxy-D-ribose 5-phosphate <=> D-Glyceraldehyde 3-phosphate. 2-Deoxy-D-ribose 5-phosphate <=> D-Glyceraldehyde 3-phosphate + Acetaldehyde (R01066, EC 4.1.2.4). Catalysed by deoxyribose-phosphate aldolase: deoC (KFZ74_17005).
D-Ribose 1,5-bisphosphate => 5-Phospho-alpha-D-ribose 1-diphosphate. D-Ribose 1,5-bisphosphate + ATP <=> 5-Phospho-alpha-D-ribose 1-diphosphate + ADP (R06836, EC 2.7.4.23). Catalysed by ribose 1,5-bisphosphokinase: phnN (KFZ74_07900).

[Modules complete in this genome]
Pentose phosphate pathway (Pentose phosphate cycle) (M00004)
PRPP biosynthesis, ribose-5P => PRPP (M00005)
Pentose phosphate pathway, oxidative phase, glucose-6P => ribulose-5P (M00006)
Pentose phosphate pathway, non-oxidative phase, fructose-6P => ribose-5P (M00007)
